MapMan bin: Chromatin organisation > DNA methylation > ROS1-mediated DNA demethylation > regulatory factor (MEM1)
Species: Glycine max
Database: MapMan bin assignment (MapMan store resource 533)
Identifier: 12.5.3.3
Parent bin: Chromatin organisation > DNA methylation > ROS1-mediated DNA demethylation

Genes assigned to this bin (2):
- LOC100799942 (uncharacterized LOC100799942)
- LOC100804992 (uncharacterized LOC100804992)
